Slc34a2
Organism: Rattus norvegicus (translated from human by orthology)
Evidence: text mining, prediction, high-throughput screens or automatic expansion of pathway diagrams; not curated as such by hand
Identifier: A0A0H2UHZ0

Text-mined or predicted regulation:
1. Esr1 induces transcription of Slc34a2 [ENCODE-proximal, ExTRI; PMID 19898264]
2. Nr1i2 (Nuclear receptor subfamily 1 group I member 2) induces transcription of Slc34a2 [GEREDB; PMID 19898264]
3. Transcription factors without a cited paper, each regulates transcription of Slc34a2: A0A8I5ZMQ8, Egr1, Foxa1, Mitf [PAZAR, DoRothEA confidence D]; Smad4 [ReMap, DoRothEA confidence D]; Tfap2c [ARACNe-GTEx, PAZAR, DoRothEA confidence D]